# ORGLA01G0339000 targets (part 3 of 14)

Organism: Oryza glaberrima
Source: PlantRegMap

Genes with the motif in their promoter, continued:
EPlOGLG00000025464, EPlOGLG00000025465, EPlOGLG00000025466, EPlOGLG00000025467, EPlOGLG00000025468, EPlOGLG00000025469, EPlOGLG00000025471, EPlOGLG00000025473, EPlOGLG00000025475, EPlOGLG00000025477, EPlOGLG00000025480, EPlOGLG00000025481, EPlOGLG00000025482, EPlOGLG00000025487, EPlOGLG00000025488, EPlOGLG00000025491, EPlOGLG00000025492, EPlOGLG00000025495, EPlOGLG00000025527, EPlOGLG00000025535, EPlOGLG00000025550, EPlOGLG00000025568, EPlOGLG00000025586, EPlOGLG00000025588, EPlOGLG00000025597,
EPlOGLG00000025598, EPlOGLG00000025601, EPlOGLG00000025602, EPlOGLG00000025604, EPlOGLG00000025620, EPlOGLG00000025632, EPlOGLG00000025640, EPlOGLG00000025666, EPlOGLG00000025667, EPlOGLG00000025700, EPlOGLG00000025707, EPlOGLG00000025739, EPlOGLG00000025741, EPlOGLG00000025755, EPlOGLG00000025760, EPlOGLG00000025762, EPlOGLG00000025791, EPlOGLG00000025794, EPlOGLG00000025812, EPlOGLG00000025813, EPlOGLG00000025840, EPlOGLG00000025860, EPlOGLG00000025862, EPlOGLG00000025867, EPlOGLG00000025882,
EPlOGLG00000025887, EPlOGLG00000025891, EPlOGLG00000025899, EPlOGLG00000025927, EPlOGLG00000025929, EPlOGLG00000025930, EPlOGLG00000025932, EPlOGLG00000025936, EPlOGLG00000025939, EPlOGLG00000025942, EPlOGLG00000025946, EPlOGLG00000025954, EPlOGLG00000025955, EPlOGLG00000025967, EPlOGLG00000025986, EPlOGLG00000025990, EPlOGLG00000025994, EPlOGLG00000025995, EPlOGLG00000025998, EPlOGLG00000026009, EPlOGLG00000026013, EPlOGLG00000026019, EPlOGLG00000026022, EPlOGLG00000026060, EPlOGLG00000026070,
EPlOGLG00000026075, EPlOGLG00000026082, EPlOGLG00000026103, EPlOGLG00000026110, EPlOGLG00000026111, EPlOGLG00000026115, EPlOGLG00000026130, EPlOGLG00000026194, EPlOGLG00000026200, EPlOGLG00000026241, EPlOGLG00000026259, EPlOGLG00000026299, EPlOGLG00000026300, EPlOGLG00000026301, EPlOGLG00000026305, EPlOGLG00000026307, EPlOGLG00000026308, EPlOGLG00000026311, EPlOGLG00000026316, EPlOGLG00000026319, EPlOGLG00000026321, EPlOGLG00000026323, EPlOGLG00000026328, EPlOGLG00000026332, EPlOGLG00000026340,
EPlOGLG00000026342, EPlOGLG00000026349, EPlOGLG00000026350, EPlOGLG00000026375, EPlOGLG00000026488, EPlOGLG00000026503, EPlOGLG00000026508, EPlOGLG00000026540, EPlOGLG00000026544, EPlOGLG00000026591, EPlOGLG00000026643, EPlOGLG00000026667, EPlOGLG00000026668, EPlOGLG00000026681, EPlOGLG00000026689, EPlOGLG00000026694, EPlOGLG00000026708, EPlOGLG00000026716, EPlOGLG00000026718, EPlOGLG00000026738, EPlOGLG00000026739, EPlOGLG00000026742, EPlOGLG00000026785, EPlOGLG00000026801, EPlOGLG00000026806,
EPlOGLG00000026814, EPlOGLG00000026818, EPlOGLG00000026821, EPlOGLG00000026867, EPlOGLG00000026883, EPlOGLG00000026896, EPlOGLG00000026907, EPlOGLG00000026909, EPlOGLG00000026935, EPlOGLG00000026936, EPlOGLG00000026937, EPlOGLG00000026943, EPlOGLG00000026944, EPlOGLG00000026948, EPlOGLG00000026952, EPlOGLG00000026961, EPlOGLG00000026967, EPlOGLG00000026969, EPlOGLG00000026971, EPlOGLG00000026975, EPlOGLG00000026976, EPlOGLG00000027003, EPlOGLG00000027005, EPlOGLG00000027006, EPlOGLG00000027012,
EPlOGLG00000027017, EPlOGLG00000027019, EPlOGLG00000027020, EPlOGLG00000027022, EPlOGLG00000027025, EPlOGLG00000027027, EPlOGLG00000027042, EPlOGLG00000027043, EPlOGLG00000027044, EPlOGLG00000027045, EPlOGLG00000027047, EPlOGLG00000027050, EPlOGLG00000027051, EPlOGLG00000027053, EPlOGLG00000027055, EPlOGLG00000027057, EPlOGLG00000027059, EPlOGLG00000027062, EPlOGLG00000027063, EPlOGLG00000027064, EPlOGLG00000027065, EPlOGLG00000027067, EPlOGLG00000027068, EPlOGLG00000027070, EPlOGLG00000027071,
EPlOGLG00000027075, EPlOGLG00000027082, EPlOGLG00000027091, EPlOGLG00000027094, EPlOGLG00000027103, EPlOGLG00000027104, EPlOGLG00000027134, EPlOGLG00000027150, EPlOGLG00000027169, EPlOGLG00000027186, EPlOGLG00000027219, EPlOGLG00000027220, EPlOGLG00000027288, EPlOGLG00000027302, EPlOGLG00000027307, EPlOGLG00000027315, EPlOGLG00000027327, EPlOGLG00000027338, EPlOGLG00000027341, EPlOGLG00000027358, EPlOGLG00000027360, EPlOGLG00000027372, EPlOGLG00000027375, EPlOGLG00000027381, EPlOGLG00000027384,
EPlOGLG00000027394, EPlOGLG00000027494, EPlOGLG00000027497, EPlOGLG00000027515, EPlOGLG00000027545, EPlOGLG00000027548, EPlOGLG00000027600, EPlOGLG00000027617, EPlOGLG00000027634, EPlOGLG00000027669, EPlOGLG00000027688, EPlOGLG00000027714, EPlOGLG00000027732, EPlOGLG00000027752, EPlOGLG00000027755, EPlOGLG00000027770, EPlOGLG00000027776, EPlOGLG00000027780, EPlOGLG00000027781, EPlOGLG00000027791, EPlOGLG00000027891, EPlOGLG00000027929, EPlOGLG00000027954, EPlOGLG00000027977, EPlOGLG00000027979,
EPlOGLG00000027988, EPlOGLG00000028002, EPlOGLG00000028012, EPlOGLG00000028013, EPlOGLG00000028022, EPlOGLG00000028025, EPlOGLG00000028090, EPlOGLG00000028101, EPlOGLG00000028106, EPlOGLG00000028111, EPlOGLG00000028119, EPlOGLG00000028137, EPlOGLG00000028148, EPlOGLG00000028180, EPlOGLG00000028185, EPlOGLG00000028219, EPlOGLG00000028228, EPlOGLG00000028263, EPlOGLG00000028271, EPlOGLG00000028294, EPlOGLG00000028295, EPlOGLG00000028322, EPlOGLG00000028334, EPlOGLG00000028341, EPlOGLG00000028355,
EPlOGLG00000028370, EPlOGLG00000028374, EPlOGLG00000028377, EPlOGLG00000028397, EPlOGLG00000028399, EPlOGLG00000028409, EPlOGLG00000028420, EPlOGLG00000028423, EPlOGLG00000028442, EPlOGLG00000028475, EPlOGLG00000028482, EPlOGLG00000028503, EPlOGLG00000028563, EPlOGLG00000028565, EPlOGLG00000028566, EPlOGLG00000028607, EPlOGLG00000028608, EPlOGLG00000028624, EPlOGLG00000028630, EPlOGLG00000028637, EPlOGLG00000028641, EPlOGLG00000028642, EPlOGLG00000028644, EPlOGLG00000028646, EPlOGLG00000028647,
EPlOGLG00000028650, EPlOGLG00000028652, EPlOGLG00000028653, EPlOGLG00000028655, EPlOGLG00000028678, EPlOGLG00000028723, EPlOGLG00000028729, EPlOGLG00000028733, EPlOGLG00000028736, EPlOGLG00000028740, EPlOGLG00000028767, EPlOGLG00000028797, EPlOGLG00000028801, EPlOGLG00000028836, EPlOGLG00000028843, EPlOGLG00000028847, EPlOGLG00000028856, EPlOGLG00000028873, EPlOGLG00000028889, EPlOGLG00000028891, EPlOGLG00000028898, EPlOGLG00000028904, EPlOGLG00000028909, EPlOGLG00000028921, EPlOGLG00000028929,
EPlOGLG00000028953, EPlOGLG00000028971, EPlOGLG00000028979, EPlOGLG00000028987, EPlOGLG00000028989, EPlOGLG00000029035, EPlOGLG00000029039, EPlOGLG00000029069, EPlOGLG00000029130, EPlOGLG00000029162, EPlOGLG00000029163, EPlOGLG00000029179, EPlOGLG00000029183, EPlOGLG00000029188, EPlOGLG00000029193, EPlOGLG00000029206, EPlOGLG00000029221, EPlOGLG00000029224, EPlOGLG00000029227, EPlOGLG00000029235, EPlOGLG00000029262, EPlOGLG00000029267, EPlOGLG00000029276, EPlOGLG00000029285, EPlOGLG00000029286,
EPlOGLG00000029293, EPlOGLG00000029297, EPlOGLG00000029327, EPlOGLG00000029333, EPlOGLG00000029335, EPlOGLG00000029337, EPlOGLG00000029343, EPlOGLG00000029387, EPlOGLG00000029389, EPlOGLG00000029391, EPlOGLG00000029392, EPlOGLG00000029394, EPlOGLG00000029395, EPlOGLG00000029400, EPlOGLG00000029416, EPlOGLG00000029418, EPlOGLG00000029419, EPlOGLG00000029420, EPlOGLG00000029421, EPlOGLG00000029422, EPlOGLG00000029423, EPlOGLG00000029425, EPlOGLG00000029426, EPlOGLG00000029427, EPlOGLG00000029428,
EPlOGLG00000029429, EPlOGLG00000029432, EPlOGLG00000029433, EPlOGLG00000029435, EPlOGLG00000029438, EPlOGLG00000029441, EPlOGLG00000029442, EPlOGLG00000029448, EPlOGLG00000029450, EPlOGLG00000029451, EPlOGLG00000029460, EPlOGLG00000029461, EPlOGLG00000029464, EPlOGLG00000029465, EPlOGLG00000029475, EPlOGLG00000029503, EPlOGLG00000029513, EPlOGLG00000029515, EPlOGLG00000029517, EPlOGLG00000029539, EPlOGLG00000029541, EPlOGLG00000029547, EPlOGLG00000029550, EPlOGLG00000029551, EPlOGLG00000029553,
EPlOGLG00000029556, EPlOGLG00000029558, EPlOGLG00000029570, EPlOGLG00000029572, EPlOGLG00000029579, EPlOGLG00000029580, EPlOGLG00000029582, EPlOGLG00000029585, EPlOGLG00000029588, EPlOGLG00000029614, EPlOGLG00000029616, EPlOGLG00000029620, EPlOGLG00000029622, EPlOGLG00000029623, EPlOGLG00000029624, EPlOGLG00000029633, EPlOGLG00000029641, EPlOGLG00000029648, EPlOGLG00000029673, EPlOGLG00000029675, EPlOGLG00000029679, EPlOGLG00000029681, EPlOGLG00000029684, EPlOGLG00000029699, EPlOGLG00000029700,
EPlOGLG00000029701, EPlOGLG00000029729, EPlOGLG00000029740, EPlOGLG00000029750, EPlOGLG00000029753, EPlOGLG00000029757, EPlOGLG00000029759, EPlOGLG00000029760, EPlOGLG00000029762, EPlOGLG00000029767, EPlOGLG00000029769, EPlOGLG00000029771, EPlOGLG00000029774, EPlOGLG00000029778, EPlOGLG00000029781, EPlOGLG00000029785, EPlOGLG00000029786, EPlOGLG00000029800, EPlOGLG00000029801, EPlOGLG00000029812, EPlOGLG00000029813, EPlOGLG00000029814, EPlOGLG00000029825, EPlOGLG00000029843, EPlOGLG00000029853,
EPlOGLG00000029856, EPlOGLG00000029866, EPlOGLG00000029876, EPlOGLG00000029878, EPlOGLG00000029888, EPlOGLG00000029895, EPlOGLG00000029909, EPlOGLG00000029911, EPlOGLG00000029912, EPlOGLG00000029915, EPlOGLG00000029923, EPlOGLG00000029933, EPlOGLG00000029935, EPlOGLG00000029939, EPlOGLG00000029940, EPlOGLG00000029951, EPlOGLG00000029961, EPlOGLG00000029964, EPlOGLG00000029965, EPlOGLG00000029967, EPlOGLG00000029973, EPlOGLG00000029974, EPlOGLG00000029978, EPlOGLG00000029987, EPlOGLG00000030009,
EPlOGLG00000030019, EPlOGLG00000030028, EPlOGLG00000030042, EPlOGLG00000030050, EPlOGLG00000030054, EPlOGLG00000030055, EPlOGLG00000030084, EPlOGLG00000030085, EPlOGLG00000030087, EPlOGLG00000030099, EPlOGLG00000030119, EPlOGLG00000030120, EPlOGLG00000030128, EPlOGLG00000030143, EPlOGLG00000030152, EPlOGLG00000030153, EPlOGLG00000030162, EPlOGLG00000030176, EPlOGLG00000030185, EPlOGLG00000030186, EPlOGLG00000030190, EPlOGLG00000030194, EPlOGLG00000030195, EPlOGLG00000030214, EPlOGLG00000030215,
EPlOGLG00000030219, EPlOGLG00000030232, EPlOGLG00000030236, EPlOGLG00000030238, EPlOGLG00000030250, EPlOGLG00000030256, EPlOGLG00000030280, EPlOGLG00000030291, EPlOGLG00000030301, EPlOGLG00000030311, EPlOGLG00000030333, EPlOGLG00000030339, EPlOGLG00000030375, EPlOGLG00000030381, EPlOGLG00000030388, EPlOGLG00000030411, EPlOGLG00000030429, EPlOGLG00000030440, EPlOGLG00000030441, EPlOGLG00000030443, EPlOGLG00000030445, EPlOGLG00000030452, EPlOGLG00000030453, EPlOGLG00000030454, EPlOGLG00000030456,
EPlOGLG00000030473, EPlOGLG00000030474, EPlOGLG00000030495, EPlOGLG00000030499, EPlOGLG00000030518, EPlOGLG00000030527, EPlOGLG00000030533, EPlOGLG00000030536, EPlOGLG00000030545, EPlOGLG00000030584, EPlOGLG00000030586, EPlOGLG00000030614, EPlOGLG00000030620, EPlOGLG00000030622, EPlOGLG00000030625, EPlOGLG00000030637, EPlOGLG00000030651, EPlOGLG00000030663, EPlOGLG00000030677, EPlOGLG00000030722, EPlOGLG00000030723, EPlOGLG00000030726, EPlOGLG00000030729, EPlOGLG00000030747, EPlOGLG00000030770,
EPlOGLG00000030777, EPlOGLG00000030788, EPlOGLG00000030791, EPlOGLG00000030793, EPlOGLG00000030799, EPlOGLG00000030806, EPlOGLG00000030808, EPlOGLG00000030815, EPlOGLG00000030818, EPlOGLG00000030819, EPlOGLG00000030823, EPlOGLG00000030834, EPlOGLG00000030857, EPlOGLG00000030912, EPlOGLG00000030943, EPlOGLG00000030945, EPlOGLG00000030956, EPlOGLG00000030991, EPlOGLG00000030994, EPlOGLG00000030995, EPlOGLG00000031021, EPlOGLG00000031029, EPlOGLG00000031053, EPlOGLG00000031062, EPlOGLG00000031077,
EPlOGLG00000031104, EPlOGLG00000031114, EPlOGLG00000031125, EPlOGLG00000031135, EPlOGLG00000031141, EPlOGLG00000031150, EPlOGLG00000031186, EPlOGLG00000031225, EPlOGLG00000031229, EPlOGLG00000031233, EPlOGLG00000031237, EPlOGLG00000031265, EPlOGLG00000031332, EPlOGLG00000031342, EPlOGLG00000031343, EPlOGLG00000031345, EPlOGLG00000031346, EPlOGLG00000031350, EPlOGLG00000031357, EPlOGLG00000031359, EPlOGLG00000031364, EPlOGLG00000031370, EPlOGLG00000031378, EPlOGLG00000031381, EPlOGLG00000031386,
EPlOGLG00000031390, EPlOGLG00000031393, EPlOGLG00000031396, EPlOGLG00000031397, EPlOGLG00000031402, EPlOGLG00000031404, EPlOGLG00000031408, EPlOGLG00000031409, EPlOGLG00000031411, EPlOGLG00000031412, EPlOGLG00000031414, EPlOGLG00000031416, EPlOGLG00000031421, EPlOGLG00000031425, EPlOGLG00000031428, EPlOGLG00000031430, EPlOGLG00000031443, EPlOGLG00000031447, EPlOGLG00000031452, EPlOGLG00000031454, EPlOGLG00000031455, EPlOGLG00000031457, EPlOGLG00000031460, EPlOGLG00000031465, EPlOGLG00000031467,
EPlOGLG00000031475, EPlOGLG00000031476, EPlOGLG00000031478, EPlOGLG00000031481, EPlOGLG00000031482, EPlOGLG00000031484, EPlOGLG00000031486, EPlOGLG00000031487, EPlOGLG00000031495, EPlOGLG00000031496, EPlOGLG00000031506, EPlOGLG00000031507, EPlOGLG00000031512, EPlOGLG00000031514, EPlOGLG00000031519, EPlOGLG00000031520, EPlOGLG00000031528, EPlOGLG00000031533, EPlOGLG00000031534, EPlOGLG00000031546, EPlOGLG00000031550, EPlOGLG00000031551, EPlOGLG00000031556, EPlOGLG00000031557, EPlOGLG00000031561,
EPlOGLG00000031564, EPlOGLG00000031565, EPlOGLG00000031567, EPlOGLG00000031569, EPlOGLG00000031572, EPlOGLG00000031574, EPlOGLG00000031580, EPlOGLG00000031582, EPlOGLG00000031583, EPlOGLG00000031586, EPlOGLG00000031590, EPlOGLG00000031610, EPlOGLG00000031617, EPlOGLG00000031630, EPlOGLG00000031632, EPlOGLG00000031633, EPlOGLG00000031636, EPlOGLG00000031637, EPlOGLG00000031641, EPlOGLG00000031644, EPlOGLG00000031653, EPlOGLG00000031673, EPlOGLG00000031676, EPlOGLG00000031678, EPlOGLG00000031679,
EPlOGLG00000031682, EPlOGLG00000031684, EPlOGLG00000031686, EPlOGLG00000031687, EPlOGLG00000031688, EPlOGLG00000031689, EPlOGLG00000031693, EPlOGLG00000031696, EPlOGLG00000031703, EPlOGLG00000031704, EPlOGLG00000031706, EPlOGLG00000031709, EPlOGLG00000031713, EPlOGLG00000031715, EPlOGLG00000031716, EPlOGLG00000031718, EPlOGLG00000031723, EPlOGLG00000031725, EPlOGLG00000031728, EPlOGLG00000031735, EPlOGLG00000031736, EPlOGLG00000031741, EPlOGLG00000031742, EPlOGLG00000031743, EPlOGLG00000031752,
EPlOGLG00000031753, EPlOGLG00000031770, EPlOGLG00000031772, EPlOGLG00000031773, EPlOGLG00000031774, EPlOGLG00000031775, EPlOGLG00000031776, EPlOGLG00000031777, EPlOGLG00000031778, EPlOGLG00000031780, EPlOGLG00000031793, EPlOGLG00000031802, EPlOGLG00000031803, EPlOGLG00000031812, EPlOGLG00000031818, EPlOGLG00000031831, EPlOGLG00000031835, EPlOGLG00000031836, EPlOGLG00000031837, EPlOGLG00000031839, EPlOGLG00000031840, EPlOGLG00000031841, EPlOGLG00000031843, EPlOGLG00000031845, EPlOGLG00000031848,
EPlOGLG00000031849, EPlOGLG00000031850, EPlOGLG00000031852, EPlOGLG00000031890, EPlOGLG00000031910, EPlOGLG00000031913, EPlOGLG00000031914, EPlOGLG00000031922, EPlOGLG00000032032, EPlOGLG00000032060, EPlOGLG00000032076, EPlOGLG00000032093, EPlOGLG00000032105, EPlOGLG00000032121, EPlOGLG00000032152, EPlOGLG00000032154, EPlOGLG00000032155, EPlOGLG00000032161, EPlOGLG00000032166, EPlOGLG00000032167, EPlOGLG00000032169, EPlOGLG00000032170, EPlOGLG00000032178, EPlOGLG00000032180, EPlOGLG00000032185,
EPlOGLG00000032197, EPlOGLG00000032199, EPlOGLG00000032200, EPlOGLG00000032201, EPlOGLG00000032202, EPlOGLG00000032203, EPlOGLG00000032204, EPlOGLG00000032205, EPlOGLG00000032206, EPlOGLG00000032207, EPlOGLG00000032208, EPlOGLG00000032209, EPlOGLG00000032210, EPlOGLG00000032211, EPlOGLG00000032212, EPlOGLG00000032213, EPlOGLG00000032214, EPlOGLG00000032215, EPlOGLG00000032216, EPlOGLG00000032217, EPlOGLG00000032218, EPlOGLG00000032219, EPlOGLG00000032220, EPlOGLG00000032221, EPlOGLG00000032222,
EPlOGLG00000032223, EPlOGLG00000032225, EPlOGLG00000032226, EPlOGLG00000032228, EPlOGLG00000032232, EPlOGLG00000032234, EPlOGLG00000032236, EPlOGLG00000032238, EPlOGLG00000032239, EPlOGLG00000032240, EPlOGLG00000032243, EPlOGLG00000032245, EPlOGLG00000032246, EPlOGLG00000032247, EPlOGLG00000032249, EPlOGLG00000032250, EPlOGLG00000032253, EPlOGLG00000032254, EPlOGLG00000032255, EPlOGLG00000032260, EPlOGLG00000032262, EPlOGLG00000032264, EPlOGLG00000032265, EPlOGLG00000032268, EPlOGLG00000032271,
EPlOGLG00000032274, EPlOGLG00000032278, EPlOGLG00000032279, EPlOGLG00000032280, EPlOGLG00000032283, EPlOGLG00000032284, EPlOGLG00000032285, EPlOGLG00000032289, EPlOGLG00000032294, EPlOGLG00000032296, EPlOGLG00000032297, EPlOGLG00000032299, EPlOGLG00000032301, EPlOGLG00000032302, EPlOGLG00000032303, EPlOGLG00000032305, EPlOGLG00000032306, EPlOGLG00000032307, EPlOGLG00000032309, EPlOGLG00000032311, EPlOGLG00000032314, EPlOGLG00000032315, EPlOGLG00000032316, EPlOGLG00000032317, EPlOGLG00000032320,
EPlOGLG00000032322, EPlOGLG00000032324, EPlOGLG00000032326, EPlOGLG00000032328, EPlOGLG00000032329, EPlOGLG00000032337, EPlOGLG00000032338, EPlOGLG00000032343, EPlOGLG00000032348, EPlOGLG00000032354, EPlOGLG00000032356, EPlOGLG00000032357, EPlOGLG00000032360, EPlOGLG00000032362, EPlOGLG00000032366, EPlOGLG00000032368, EPlOGLG00000032375, EPlOGLG00000032381, EPlOGLG00000032396, EPlOGLG00000032418, EPlOGLG00000032422, EPlOGLG00000032423, EPlOGLG00000032433, EPlOGLG00000032444, EPlOGLG00000032470,
EPlOGLG00000032478, EPlOGLG00000032482, EPlOGLG00000032484, EPlOGLG00000032495, EPlOGLG00000032496, EPlOGLG00000032501, EPlOGLG00000032503, EPlOGLG00000032508, EPlOGLG00000032518, EPlOGLG00000032520, EPlOGLG00000032525, EPlOGLG00000032528, EPlOGLG00000032540, EPlOGLG00000032543, EPlOGLG00000032544, EPlOGLG00000032545, EPlOGLG00000032547, EPlOGLG00000032552, EPlOGLG00000032553, EPlOGLG00000032555, EPlOGLG00000032558, EPlOGLG00000032568, EPlOGLG00000032571, EPlOGLG00000032575, EPlOGLG00000032580,
EPlOGLG00000032581, EPlOGLG00000032588, EPlOGLG00000032596, EPlOGLG00000032603, EPlOGLG00000032604, EPlOGLG00000032614, EPlOGLG00000032622, EPlOGLG00000032643, EPlOGLG00000032652, EPlOGLG00000032658, EPlOGLG00000032662, EPlOGLG00000032665, EPlOGLG00000032668, EPlOGLG00000032673, EPlOGLG00000032676, EPlOGLG00000032682, EPlOGLG00000032686, EPlOGLG00000032697, EPlOGLG00000032709, EPlOGLG00000032718, EPlOGLG00000032721, EPlOGLG00000032723, EPlOGLG00000032725, EPlOGLG00000032733, EPlOGLG00000032740,
EPlOGLG00000032744, EPlOGLG00000032748, EPlOGLG00000032755, EPlOGLG00000032758, EPlOGLG00000032770, EPlOGLG00000032773, EPlOGLG00000032776, EPlOGLG00000032779, EPlOGLG00000032797, EPlOGLG00000032798, EPlOGLG00000032808, EPlOGLG00000032812, EPlOGLG00000032814, EPlOGLG00000032919, EPlOGLG00000032932, EPlOGLG00000032940, EPlOGLG00000032942, EPlOGLG00000032943, EPlOGLG00000032948, EPlOGLG00000032966, EPlOGLG00000032977, EPlOGLG00000032978, EPlOGLG00000032981, EPlOGLG00000032987, EPlOGLG00000032989,
EPlOGLG00000033010, EPlOGLG00000033020, EPlOGLG00000033047, EPlOGLG00000033048, EPlOGLG00000033055, EPlOGLG00000033063, EPlOGLG00000033064, EPlOGLG00000033086, EPlOGLG00000033093, EPlOGLG00000033094, EPlOGLG00000033110, EPlOGLG00000033111, EPlOGLG00000033117, EPlOGLG00000033137, EPlOGLG00000033144, EPlOGLG00000033151, EPlOGLG00000033156, EPlOGLG00000033172, EPlOGLG00000033187, EPlOGLG00000033198, EPlOGLG00000033199, EPlOGLG00000033209, EPlOGLG00000033215, EPlOGLG00000033232, EPlOGLG00000033254,
EPlOGLG00000033256, EPlOGLG00000033271, EPlOGLG00000033285, EPlOGLG00000033288, EPlOGLG00000033297, EPlOGLG00000033298, EPlOGLG00000033307, EPlOGLG00000033337, EPlOGLG00000033363, EPlOGLG00000033366, EPlOGLG00000033369, EPlOGLG00000033375, EPlOGLG00000033377, EPlOGLG00000033378, EPlOGLG00000033379, EPlOGLG00000033381, EPlOGLG00000033382, EPlOGLG00000033386, EPlOGLG00000033388, EPlOGLG00000033389, EPlOGLG00000033390, EPlOGLG00000033393, EPlOGLG00000033396, EPlOGLG00000033397, EPlOGLG00000033400,
EPlOGLG00000033414, EPlOGLG00000033418, EPlOGLG00000033422, EPlOGLG00000033425, EPlOGLG00000033431, EPlOGLG00000033432, EPlOGLG00000033433, EPlOGLG00000033436, EPlOGLG00000033437, EPlOGLG00000033439, EPlOGLG00000033449, EPlOGLG00000033450, EPlOGLG00000033452, EPlOGLG00000033454, EPlOGLG00000033455, EPlOGLG00000033462, EPlOGLG00000033464, EPlOGLG00000033469, EPlOGLG00000033473, EPlOGLG00000033479, EPlOGLG00000033481, EPlOGLG00000033486, EPlOGLG00000033501, EPlOGLG00000033504, EPlOGLG00000033511,
EPlOGLG00000033515, EPlOGLG00000033522, EPlOGLG00000033523, EPlOGLG00000033527, EPlOGLG00000033529, EPlOGLG00000033537, EPlOGLG00000033539, EPlOGLG00000033540, EPlOGLG00000033541, EPlOGLG00000033546, EPlOGLG00000033549, EPlOGLG00000033558, EPlOGLG00000033559, EPlOGLG00000033560, EPlOGLG00000033565, EPlOGLG00000033566, EPlOGLG00000033571, EPlOGLG00000033575, EPlOGLG00000033577, EPlOGLG00000033578, EPlOGLG00000033579, EPlOGLG00000033583, EPlOGLG00000033586, EPlOGLG00000033588, EPlOGLG00000033590,
EPlOGLG00000033594, EPlOGLG00000033595, EPlOGLG00000033604, EPlOGLG00000033606, EPlOGLG00000033612, EPlOGLG00000033614, EPlOGLG00000033616, EPlOGLG00000033623, EPlOGLG00000033631, EPlOGLG00000033633, EPlOGLG00000033635, EPlOGLG00000033639, EPlOGLG00000033642, EPlOGLG00000033654, EPlOGLG00000033655, EPlOGLG00000033656, EPlOGLG00000033657, EPlOGLG00000033661, EPlOGLG00000033663, EPlOGLG00000033664, EPlOGLG00000033669, EPlOGLG00000033670, EPlOGLG00000033678, EPlOGLG00000033680, EPlOGLG00000033686,
EPlOGLG00000033690, EPlOGLG00000033695, EPlOGLG00000033696, EPlOGLG00000033701, EPlOGLG00000033707, EPlOGLG00000033712, EPlOGLG00000033714, EPlOGLG00000033715, EPlOGLG00000033717, EPlOGLG00000033718, EPlOGLG00000033719, EPlOGLG00000033721, EPlOGLG00000033722, EPlOGLG00000033737, EPlOGLG00000033738, EPlOGLG00000033741, EPlOGLG00000033755, EPlOGLG00000033760, EPlOGLG00000033765, EPlOGLG00000033768, EPlOGLG00000033769, EPlOGLG00000033771, EPlOGLG00000033774, EPlOGLG00000033780, EPlOGLG00000033783,
EPlOGLG00000033784, EPlOGLG00000033785, EPlOGLG00000033787, EPlOGLG00000033789, EPlOGLG00000033799, EPlOGLG00000033807, EPlOGLG00000033818, EPlOGLG00000033821, EPlOGLG00000033823, EPlOGLG00000033825, EPlOGLG00000033827, EPlOGLG00000033830, EPlOGLG00000033840, EPlOGLG00000033844, EPlOGLG00000033845, EPlOGLG00000033846, EPlOGLG00000033851, EPlOGLG00000033860, EPlOGLG00000033866, EPlOGLG00000033876, EPlOGLG00000033877, EPlOGLG00000033880, EPlOGLG00000033881, EPlOGLG00000033886, EPlOGLG00000033891,
EPlOGLG00000033895, EPlOGLG00000033902, EPlOGLG00000033903, EPlOGLG00000033906, EPlOGLG00000033908, EPlOGLG00000033916, EPlOGLG00000033922, EPlOGLG00000033925, EPlOGLG00000033927, EPlOGLG00000033928, EPlOGLG00000033932, EPlOGLG00000033935, EPlOGLG00000033936, EPlOGLG00000033943, EPlOGLG00000033944, EPlOGLG00000033948, EPlOGLG00000033950, EPlOGLG00000033951, EPlOGLG00000033952, EPlOGLG00000033953, EPlOGLG00000033961, EPlOGLG00000033962, EPlOGLG00000033967, EPlOGLG00000033972, EPlOGLG00000033974,
EPlOGLG00000033975, EPlOGLG00000033977, EPlOGLG00000033979, EPlOGLG00000033982, EPlOGLG00000033987, EPlOGLG00000033995, EPlOGLG00000033996, EPlOGLG00000034004, EPlOGLG00000034012, EPlOGLG00000034015, EPlOGLG00000034017, EPlOGLG00000034018, EPlOGLG00000034021, EPlOGLG00000034023, EPlOGLG00000034026, EPlOGLG00000034028, EPlOGLG00000034030, EPlOGLG00000034039, EPlOGLG00000034040, EPlOGLG00000034041, EPlOGLG00000034042, EPlOGLG00000034046, EPlOGLG00000034047, EPlOGLG00000034049, EPlOGLG00000034056,
EPlOGLG00000034058, EPlOGLG00000034061, EPlOGLG00000034062, EPlOGLG00000034064, EPlOGLG00000034067, EPlOGLG00000034068, EPlOGLG00000034072, EPlOGLG00000034078, EPlOGLG00000034079, EPlOGLG00000034080, EPlOGLG00000034083, EPlOGLG00000034087, EPlOGLG00000034089, EPlOGLG00000034092, EPlOGLG00000034093, EPlOGLG00000034094, EPlOGLG00000034096, EPlOGLG00000034099, EPlOGLG00000034100, EPlOGLG00000034111, EPlOGLG00000034116, EPlOGLG00000034123, EPlOGLG00000034124, EPlOGLG00000034129, EPlOGLG00000034133,
EPlOGLG00000034134, EPlOGLG00000034137, EPlOGLG00000034141, EPlOGLG00000034143, EPlOGLG00000034145, EPlOGLG00000034150, EPlOGLG00000034158, EPlOGLG00000034162, EPlOGLG00000034163, EPlOGLG00000034169, EPlOGLG00000034171, EPlOGLG00000034176, EPlOGLG00000034178, EPlOGLG00000034179, EPlOGLG00000034184, EPlOGLG00000034189, EPlOGLG00000034190, EPlOGLG00000034195, EPlOGLG00000034202, EPlOGLG00000034203, EPlOGLG00000034217, EPlOGLG00000034221, EPlOGLG00000034234, EPlOGLG00000034238, EPlOGLG00000034239,
EPlOGLG00000034240, EPlOGLG00000034243, EPlOGLG00000034249, EPlOGLG00000034252, EPlOGLG00000034255, EPlOGLG00000034261, EPlOGLG00000034264, EPlOGLG00000034265, EPlOGLG00000034269, EPlOGLG00000034272, EPlOGLG00000034274, EPlOGLG00000034278, EPlOGLG00000034279, EPlOGLG00000034280, EPlOGLG00000034282, EPlOGLG00000034284, EPlOGLG00000034285, EPlOGLG00000034286, EPlOGLG00000034287, EPlOGLG00000034293, EPlOGLG00000034294, EPlOGLG00000034297, EPlOGLG00000034298, EPlOGLG00000034301, EPlOGLG00000034305,
EPlOGLG00000034309, EPlOGLG00000034313, EPlOGLG00000034320, EPlOGLG00000034326, EPlOGLG00000034327, EPlOGLG00000034328, EPlOGLG00000034333, EPlOGLG00000034334, EPlOGLG00000034337, EPlOGLG00000034339, EPlOGLG00000034340, EPlOGLG00000034343, EPlOGLG00000034346, EPlOGLG00000034358, EPlOGLG00000034360, EPlOGLG00000034362, EPlOGLG00000034365, EPlOGLG00000034367, EPlOGLG00000034372, EPlOGLG00000034379, EPlOGLG00000034387, EPlOGLG00000034398, EPlOGLG00000034401, EPlOGLG00000034402, EPlOGLG00000034406,
EPlOGLG00000034407, EPlOGLG00000034408, EPlOGLG00000034423, EPlOGLG00000034424, EPlOGLG00000034426, EPlOGLG00000034427, EPlOGLG00000034428, EPlOGLG00000034429, EPlOGLG00000034431, EPlOGLG00000034432, EPlOGLG00000034438, EPlOGLG00000034442, EPlOGLG00000034445, EPlOGLG00000034450, EPlOGLG00000034453, EPlOGLG00000034454, EPlOGLG00000034458, EPlOGLG00000034462, EPlOGLG00000034463, EPlOGLG00000034464, EPlOGLG00000034468, EPlOGLG00000034469, EPlOGLG00000034471, EPlOGLG00000034473, EPlOGLG00000034475,
EPlOGLG00000034482, EPlOGLG00000034485, EPlOGLG00000034486, EPlOGLG00000034490, EPlOGLG00000034492, EPlOGLG00000034495, EPlOGLG00000034498, EPlOGLG00000034502, EPlOGLG00000034503, EPlOGLG00000034513, EPlOGLG00000034515, EPlOGLG00000034519, EPlOGLG00000034520, EPlOGLG00000034522, EPlOGLG00000034524, EPlOGLG00000034526, EPlOGLG00000034528, EPlOGLG00000034529, EPlOGLG00000034532, EPlOGLG00000034544, EPlOGLG00000034550, EPlOGLG00000034558, EPlOGLG00000034559, EPlOGLG00000034560, EPlOGLG00000034561
